Pathway: Glutathione metabolism - Thermococcus sibiricus
KEGG pathway tsi00480
Organism: Thermococcus sibiricus (Prokaryotes > Archaea > Methanobacteriota > Thermococcus)
Projected from a reference pathway through KEGG orthologs, so not all of it need apply to this organism.
Class: Metabolism > Metabolism of other amino acids

[Reactions]
* 5-Oxoproline => L-Glutamate. ATP + 5-Oxoproline + 2 H2O <=> ADP + Orthophosphate + L-Glutamate (R00251, EC 3.5.2.9). Catalysed by 5-oxoprolinase (ATP-hydrolysing) subunit A: TSIB_0730.
* Putrescine => Spermidine. S-Adenosylmethioninamine + Putrescine <=> 5'-Methylthioadenosine + Spermidine (R01920, EC 2.5.1.16). Catalysed by spermidine synthase: TSIB_0851.
* Cadaverine => Aminopropylcadaverine. S-Adenosylmethioninamine + Cadaverine <=> 5'-Methylthioadenosine + Aminopropylcadaverine (R08359, EC 2.5.1.16). Catalysed by spermidine synthase: TSIB_0851.
